Pathway: Arabinogalactan biosynthesis - Mycobacterium - Mycolicibacterium celeriflavum
KEGG pathway mcee00572
Organism: Mycolicibacterium celeriflavum (Prokaryotes > Bacteria > Actinomycetota > Mycolicibacterium)
Derived from the reference map by orthology, which does not show that the pathway is active here.
Only part of this genome's gene assignments is listed here.
Class: Metabolism > Glycan biosynthesis and metabolism

Galactofuranan biosynthesis, decaprenyl phosphate + UDP-GlcNAc (+ dTDP-Rha/UDP-Galf) => GL-5 (module M00888, complete in this genome)
1) Decaprenol phosphate + UDP-N-acetyl-D-glucosamine => GlcNAc-pyrophosphoryldecaprenol. UDP-N-acetyl-D-glucosamine + Decaprenol phosphate <=> UMP + GlcNAc-pyrophosphoryldecaprenol (R12075, EC 2.7.8.35). Catalysed by UDP-GlcNAc:undecaprenyl-phosphate/decaprenyl-phosphate GlcNAc-1-phosphate transferase: wecA (MCEL_46410).
2) GlcNAc-pyrophosphoryldecaprenol + dTDP-L-rhamnose => Rhamnosyl-N-acetyl-glucosaminyl-decaprenyl diphosphate. dTDP-L-rhamnose + GlcNAc-pyrophosphoryldecaprenol <=> dTDP + Rhamnosyl-N-acetyl-glucosaminyl-decaprenyl diphosphate (R12077, EC 2.4.1.289). Catalysed by N-acetylglucosaminyl-diphospho-decaprenol L-rhamnosyltransferase: MCEL_20380.
3) Rhamnosyl-N-acetyl-glucosaminyl-decaprenyl diphosphate + UDP-alpha-D-galactofuranose => Glycolipid 3. UDP-alpha-D-galactofuranose + Rhamnosyl-N-acetyl-glucosaminyl-decaprenyl diphosphate <=> UDP + Glycolipid 3 (R12078, EC 2.4.1.287). Catalysed by rhamnopyranosyl-N-acetylglucosaminyl-diphospho-decaprenol beta-1,3/1,4-galactofuranosyltransferase: glfT1 (MCEL_34450).
4) Glycolipid 3 => Glycolipid 4. UDP-alpha-D-galactofuranose + Glycolipid 3 <=> UDP + Glycolipid 4 (R12079, EC 2.4.1.287). Catalysed by rhamnopyranosyl-N-acetylglucosaminyl-diphospho-decaprenol beta-1,3/1,4-galactofuranosyltransferase: glfT1.
5) Glycolipid 4 => Glycolipid 5. UDP-alpha-D-galactofuranose + Glycolipid 4 <=> UDP + Glycolipid 5 (R12080, EC 2.4.1.288). Catalysed by galactofuranosylgalactofuranosylrhamnosyl-N-acetylglucosaminyl-diphospho-decaprenol beta-1,5/1,6-galactofuranosyltransferase: glfT2 (MCEL_34120).

Further reactions
* AGP + Trehalose monomycolate => mAGP. Trehalose monomycolate + AGP <=> alpha,alpha-Trehalose + mAGP (R13278, EC 2.3.1.-). Catalysed by diacylglycerol O-acyltransferase / trehalose O-mycolyltransferase / mycolyltransferase Ag85: fbpC_1 (MCEL_06750), MCEL_07810, fbpB_1 (MCEL_08700), fbpB_2 (MCEL_19020), MCEL_34160, MCEL_43460.

Other genes on the map
* MCEL_34290: arabinosyltransferase A [K11385; EC 2.4.2.-]
* MCEL_34280: arabinosyltransferase B [K11386; EC 2.4.2.-]
* aftA (MCEL_34330): arabinofuranosyltransferase AftA [K13686; EC 2.4.2.46]
* MCEL_34150: arabinofuranosyltransferase [K13687; EC 2.4.2.-]
* MCEL_12940: alpha-(1->3)-arabinofuranosyltransferase [K16647; EC 2.4.2.47]
* aftD (MCEL_29890): arabinofuranan 3-O-arabinosyltransferase [K16648; EC 2.4.2.-]
* MCEL_20390: cell wall biosynthesis protein [K27775]

Modules complete in this genome
* Galactofuranan biosynthesis, decaprenyl phosphate + UDP-GlcNAc (+ dTDP-Rha/UDP-Galf) => GL-5 (M00888)
